Organism: Ancylobacter pratisalsi DSM 102029, genome GCF_010669125.1 (Alphaproteobacteria); 9 of 11 orthologous groups of one pathway present.

- Gdh, Glucose 1-dehydrogenase (COG1063; EC 1.1.1.47): G3A50_RS01015 (WP_163073378.1, 328 aa), G3A50_RS10745 (WP_163075282.1, 338 aa), G3A50_RS17140 (WP_210255325.1, 345 aa)
- Gld, Glucose 1-dehydrogenase (COG2303; EC 1.1.5.9): G3A50_RS04580 (WP_163074166.1, 540 aa), G3A50_RS04800 (WP_163074198.1, 547 aa), G3A50_RS05195 (WP_163074266.1, 538 aa), G3A50_RS05505 (WP_163074320.1, 523 aa), G3A50_RS06280 (WP_163074459.1, 556 aa), G3A50_RS13130 (WP_163075695.1, 549 aa), G3A50_RS17835 (WP_163076501.1, 520 aa), G3A50_RS17900 (WP_163076511.1, 540 aa), G3A50_RS21195 (WP_163077083.1, 565 aa)
- Gnl, Gluconolactonase (COG3386; EC 3.1.1.17): G3A50_RS04680 (WP_163074178.1, 301 aa), G3A50_RS11605 (WP_163075428.1, 309 aa), G3A50_RS13330 (WP_163075730.1, 302 aa)
- GntF, Gluconate kinase (COG1070; EC 2.7.1.12): G3A50_RS03300 (WP_163073930.1, 485 aa), G3A50_RS04935 (WP_163074222.1, 502 aa), G3A50_RS13265 (WP_163075717.1, 500 aa)
- Gad, Gluconate dehydratase (COG4948; EC 4.2.1.39): G3A50_RS04600 (WP_163074170.1, 382 aa), G3A50_RS04685 (WP_163074179.1, 405 aa), G3A50_RS04735 (WP_163074189.1, 389 aa), G3A50_RS07175 (WP_163074607.1, 364 aa), G3A50_RS07585 (WP_163074677.1, 365 aa), G3A50_RS07815 (WP_163074712.1, 395 aa), G3A50_RS11695 (WP_163075442.1, 366 aa), G3A50_RS18125 (WP_163076550.1, 325 aa)
- CutA, Glyceraldehyde dehydrogenase large chain (COG1529; EC 1.2.99.8): G3A50_RS10775 (WP_163075288.1, 925 aa), G3A50_RS11865 (WP_163075472.1, 757 aa), G3A50_RS13225 (WP_163075710.1, 720 aa), G3A50_RS14115 (WP_246252469.1, 746 aa), G3A50_RS17845 (WP_163076502.1, 762 aa), G3A50_RS17850 (WP_210255328.1, 800 aa)
- CutB, Glyceraldehyde dehydrogenase medium chain (COG1319; EC 1.2.99.8): G3A50_RS01625 (WP_163073509.1, 268 aa), G3A50_RS10780 (WP_163075289.1, 274 aa), G3A50_RS17855 (WP_163076504.1, 271 aa)
- CutC, Glyceraldehyde dehydrogenase small chain (COG2080; EC 1.2.99.8): G3A50_RS01630 (WP_163073511.1, 162 aa), G3A50_RS10775 (WP_163075288.1, 925 aa), G3A50_RS11860 (WP_163075471.1, 159 aa), G3A50_RS13220 (WP_163075709.1, 150 aa), G3A50_RS14110 (WP_281355813.1, 148 aa), G3A50_RS17860 (WP_163076505.1, 392 aa)
- GckA, Glycerate 2-kinase (COG2379; EC 2.7.1.165): G3A50_RS06665 (WP_163074520.1, 430 aa)
Not found in this genome: GntK (COG3265), GarK (COG1929)

Pathway or system: Non-phosphorylated Entner-Doudoroff pathway.
